Organism: Thiorhodococcus minor. Proteins placed by automatic annotation (unreviewed entries).

Sub-pathway: glutathione from L-cysteine and L-glutamate
Step 1 of 2: glutamate--cysteine ligase (EC 6.3.2.2). Genes: gshA (G3446_13550, A0A6M0K3K0)
  L-cysteine + L-glutamate + ATP = gamma-L-glutamyl-L-cysteine + ADP + phosphate + H(+) [RHEA:13285]
Step 2 of 2: glutathione synthase (EC 6.3.2.3). Genes: gshB (G3446_06535, A0A6M0JVK6)
  gamma-L-glutamyl-L-cysteine + glycine + ATP = glutathione + ADP + phosphate + H(+) [RHEA:13557]

Pathway: glutathione biosynthesis (sulfur metabolism) in Thiorhodococcus minor.
